EMBL GEMs Acinetobacter qingfengensis ANC 4671: Cysteine Metabolism
Organism: Acinetobacter qingfengensis ANC 4671
12 reactions and 22 genes.
The model file names no subsystems; reactions are grouped by the subsystem or pathway that their identifiers have in BiGG, VMH, KEGG or MetaCyc, so a group may be only a fragment of its pathway.

1. Alanyl aminopeptidase (cys-gly) (AMPTASECG), EC 3.4.13.18
   Cys-Gly + H2O => L-Cysteine + Glycine  (cytosol)
   Genes: WP_070069886.1 or WP_070069937.1 or WP_070070901.1 or WP_070071126.1

2. Cysteine Desulfhydrase (CYSDS), EC 4.4.1.8
   L-Cysteine + H2O => Hydrogen sulfide + Ammonium + Pyruvate  (cytosol)
   Genes: WP_070068634.1 or WP_070070499.1

3. Cysteine synthase (CYSS), EC 2.5.1.65
   O-Acetyl-L-serine + Hydrogen sulfide => Acetate + L-Cysteine + H+  (cytosol)
   Genes: WP_070068895.1 or WP_070070945.1

4. Cysteine desulfurase (CYSDSF)
   L-Cysteine => L-Alanine + Sulfur  (cytosol)
   Genes: WP_070069937.1

5. Sulfate adenyltransferase (SADT2), EC 2.7.7.4
   ATP + GTP + H2O + Sulfate => Adenosine 5'-phosphosulfate + GDP + Phosphate + Diphosphate  (cytosol)
   Genes: WP_070069400.1

6. Adenylyl-sulfate kinase (ADSK), EC 2.7.1.25
   Adenosine 5'-phosphosulfate + ATP => ADP + H+ + 3'-Phosphoadenylyl sulfate  (cytosol)
   Genes: WP_070069299.1

7. Phosphoadenylyl-sulfate reductase (thioredoxin) (PAPSR), EC 1.8.4.8
   3'-Phosphoadenylyl sulfate + Reduced thioredoxin => 2 H+ + Adenosine 3',5'-bisphosphate + Sulfite + Oxidized thioredoxin  (cytosol)
   Genes: WP_070068349.1 or WP_070068432.1 or WP_070068551.1 or (WP_070068349.1 and WP_070068551.1) or (WP_070068432.1 and WP_070068551.1)

8. 3',5'-bisphosphate nucleotidase (BPNT), EC 3.1.3.7
   H2O + Adenosine 3',5'-bisphosphate => AMP + Phosphate  (cytosol)
   Genes: WP_070068954.1 or WP_070069897.1

9. Phosphoadenylyl-sulfate reductase (glutaredoxin) (PAPSR2), EC 1.8.4.8
   Glutaredoxin (reduced) + 3'-Phosphoadenylyl sulfate => Glutaredoxin (oxidized) + 2 H+ + Adenosine 3',5'-bisphosphate + Sulfite  (cytosol)
   Genes: WP_070068551.1 or WP_070069237.1 or (WP_070068551.1 and WP_070068569.1) or (WP_070068551.1 and WP_070069237.1) or (WP_070068551.1 and WP_070070593.1)

10. Serine O-acetyltransferase (SERAT), EC 2.3.1.30
   Acetyl-CoA + L-Serine <=> O-Acetyl-L-serine + CoA  (cytosol)
   Genes: WP_070068665.1 or WP_070069302.1 or WP_070070577.1 or WP_070070692.1

11. O-acetyl-L-serine sulfhydrylase (SLCYSS), EC 2.5.1.47
   O-Acetyl-L-serine + Thiosulfate => Acetate + S-Sulfo-L-cysteine  (cytosol)
   Genes: WP_070070945.1

12. S-sulfo-L-cysteine sulfite lyase (SCYSSL)
   2 Reduced glutathione + S-Sulfo-L-cysteine => L-Cysteine + Oxidized glutathione + H+ + Sulfite  (cytosol)